MapMan bin: Chromatin organisation > post-translational histone modification > histone deacetylation > HD1 histone deacetylase family > class-I histone deacetylase activities > SNL-HDA19 histone deacetylase complex > associated component HDC1/Rxt3
Species: Asparagus officinalis
Database: MapMan bin assignment (PLAZA 5.0)
Identifier: 12.3.2.1.1.2.5
Parent bin: Chromatin organisation > post-translational histone modification > histone deacetylation > HD1 histone deacetylase family > class-I histone deacetylase activities > SNL-HDA19 histone deacetylase complex

Genes assigned to this bin (1):
- evm.TU.AsparagusV1_10.939.V1.1
